L-threonine biosynthesis in Macrococcoides goetzii

Class: Amino-acid biosynthesis. Proteins placed by automatic annotation (unreviewed entries).

Sub-pathway: L-threonine from L-aspartate
Step 1 of 5: aspartate kinase (EC 2.7.2.4). Genes: BFS35_003410 (A0A2G5NS92), BFS35_002755 (A0A364JQB2)
  L-aspartate + ATP = 4-phospho-L-aspartate + ADP [RHEA:23776]
Step 2 of 5: aspartate-semialdehyde dehydrogenase (EC 1.2.1.11). Genes: asd (BFS35_002750, A0A2G5NSX6)
  L-aspartate 4-semialdehyde + phosphate + NADP(+) = 4-phospho-L-aspartate + NADPH + H(+) [RHEA:24284]
Step 3 of 5: homoserine dehydrogenase (EC 1.1.1.3). Genes: BFS35_003405 (A0A2G5NSK4)
  L-homoserine + NADP(+) = L-aspartate 4-semialdehyde + NADPH + H(+) [RHEA:15761]
Step 4 of 5: homoserine kinase (EC 2.7.1.39). Genes: thrB (BFS35_003395, A0A2G5NSA1)
  L-homoserine + ATP = O-phospho-L-homoserine + ADP + H(+) [RHEA:13985]
Step 5 of 5: threonine synthase (EC 4.2.3.1). Genes: BFS35_003400 (A0A2G5NSA7)
  O-phospho-L-homoserine + H2O = L-threonine + phosphate [RHEA:10840]
